Cytoskeleton organisation > microtubular network > alpha-beta-Tubulin heterodimer > component beta-Tubulin
Physcomitrium patens, MapMan bin assignment (PLAZA 5.0)

Identifier: 20.1.1.2
Parent bin: Cytoskeleton organisation > microtubular network > alpha-beta-Tubulin heterodimer

Genes assigned to this bin (9):
LOC112278684 LOC112282495 LOC112282599 LOC112282642 LOC112283545 LOC112283884 LOC112285519 LOC112286729 Tub4
